One subsystem of phaeogem Ectocarpus subulatus, a genome-scale metabolic model of Ectocarpus subulatus: 3 reactions and 11 genes.

- a tetrahydrofolate + ATP + formate → an N10-formyltetrahydrofolate + ADP + phosphate in the cytosol. Formate:tetrahydrofolate ligase (ADP-forming), encoded by (EsuBft506_8) or (EsuBft622_9) or (EsuBft1473_8) or (EsuBft506_9).
- a 5,10-methenyltetrahydrofolate + H2O ⇌ an N10-formyltetrahydrofolate + H+ in the cytosol. 5,10-Methenyltetrahydrofolate 5-hydrolase(decyclizing), encoded by (EsuBft506_8) or (EsuBft622_9) or (EsuBft1161_4) or (EsuBft1473_8) or (EsuBft506_9).
- NADP+ + a 5,10-methylenetetrahydrofolate ⇌ a 5,10-methenyltetrahydrofolate + NADPH in the cytosol. methylenetetrahydrofolate dehydrogenase (NADP+), encoded by (EsuBft622_9) or (EsuBft506_8) or (EsuBft1017_4) or (EsuBft1161_4) or (EsuBft2071_4) or (EsuBft1473_8) or (EsuBft2071_3) or (EsuBft2071_2) or (EsuBft622_10) or (EsuBft506_9) or (EsuBft1161_5).

Genes: EsuBft506_8, EsuBft622_9, EsuBft1473_8, EsuBft506_9, EsuBft1161_4, EsuBft1017_4, EsuBft2071_4, EsuBft2071_3, EsuBft2071_2, EsuBft622_10, EsuBft1161_5

Subsystem: formate assimilation into 5,10-methylenetetrahydrofolate